Cell cycle organisation > germline development > embryogenesis > regulatory factor (GEX3)
Populus trichocarpa, MapMan bin assignment (PLAZA 5.0)

Identifier: 13.7.4.2
Parent bin: Cell cycle organisation > germline development > embryogenesis

Genes assigned to this bin (1):
- LOC7494554 (protein GAMETE EXPRESSED 3)
